# RNA processing > mRNA sequestration > mRNA endoribonuclease (G3BP)

Organism: Capsicum annuum
Source: MapMan bin assignment (PLAZA 5.0)

Genes assigned to this bin (9):
- CAN.G1130.11
- CAN.G1251.5
- CAN.G1528.3
- CAN.G181.57
- CAN.G2186.2
- CAN.G497.98
- CAN.G524.14
- CAN.G707.1
- CAN.G874.9

Identifier: 16.8.1
Parent bin: RNA processing > mRNA sequestration
